AGORA2 Fusobacterium nucleatum subsp vincentii 4 1 13: Cell wall biosynthesis
Organism: Fusobacterium nucleatum subsp vincentii 4 1 13
20 reactions and 18 genes.

reaction | equation | compartment | EC | gene rule | PMID
Ethanolamine ammonia-lyase | Ethanolamine → Acetaldehyde + Ammonium | cytosol | 4.3.1.7 | 469606.3.peg.2064 and 469606.3.peg.2065 | -
glucosamine-1-phosphate N-acetyltransferase | Acetyl-CoA + D-Glucosamine 1-phosphate → N-Acetyl-D-glucosamine 1-phosphate + CoA + H+ | cytosol | 2.3.1.157 | 469606.8.1524_5_4.peg | -
Hexadecanoyl(palmitoyl)-glycerol-3-phosphate O-acyltransferase | Glycerol 3-phosphate + fa6coa,Iso-C16:0 CoA Isohexadecanoyl-CoA ⇌ 1-hexadecanoyl-sn-glycerol 3-phosphate + CoA | cytosol | - | 469606.3.peg.134 and 469606.3.peg.1793 | -
phosphoglucosamine mutase | D-Glucosamine 1-phosphate ⇌ D-Glucosamine 6-phosphate | cytosol | 5.4.2.10 | 469606.8.164_3.peg or 469606.8.940_3.peg | -
Stearoyl-glycerol-3-phosphate O-acyltransferase | Glycerol 3-phosphate + Stearoyl-CoA (n-C18:0CoA) → 1-octadecanoyl-sn-glycerol 3-phosphate + CoA | cytosol | - | 469606.3.peg.134 and 469606.3.peg.1793 | -
Tetradecanoyl-CoA(myristoyl)-glycerol-3-phosphate O-acyltransferase | Glycerol 3-phosphate + Tetradecanoyl-CoA (n-C14:0CoA) ⇌ 1-tetradecanoyl-sn-glycerol 3-phosphate + CoA | cytosol | - | 469606.3.peg.134 and 469606.3.peg.1793 | -
DTDP-4-Dehydrorhamnose 3, 5-Epimerase | dTDP-4-dehydro-6-deoxy-alpha-D-glucose(2-) → dTDP-4-dehydro-6-deoxy-L-mannose(2-) | cytosol | 5.1.3.13 | 469606.3.peg.865 | -
UDP-N-acetylenolpyruvoylglucosamine reductase | H+ + NADPH + UDP-N-acetyl-3-O-(1-carboxyvinyl)-D-glucosamine → NADP+ + UDP-N-acetylmuramate | cytosol | 1.1.1.158 | 469606.3.peg.619 | -
UDP-N-acetylmuramoyl-L-alanine synthetase | L-alanine + ATP + UDP-N-acetylmuramate → ADP + H+ + phosphate + UDP-N-acetylmuramoyl-L-alanine | cytosol | 6.3.2.8 | 469606.3.peg.620 | -
UDP-N-acetylmuramoyl-L-alanyl-D-glutamate synthetase | ATP + D-Glutamate + UDP-N-acetylmuramoyl-L-alanine → ADP + H+ + phosphate + UDP-N-acetylmuramoyl-L-alanyl-D-glutamate | cytosol | 6.3.2.9 | 469606.3.peg.622 | -
UDP-N-acetylmuramoyl-L-alanyl-D-glutamyl-meso-2,6-diaminopimelate synthetase | meso-2,6-Diaminoheptanedioate + ATP + UDP-N-acetylmuramoyl-L-alanyl-D-glutamate → ADP + H+ + phosphate + UDP-N-acetylmuramoyl-L-alanyl-D-gamma-glutamyl-meso-2,6-diaminopimelate | cytosol | 6.3.2.13 | 469606.3.peg.293 | -
UDP-N-acetylmuramoyl-L-alanyl-D-glutamyl-meso-2,6-diaminopimeloyl-D-alanyl-D-alanine synthetase | D-Alanyl-D-alanine + ATP + UDP-N-acetylmuramoyl-L-alanyl-D-gamma-glutamyl-meso-2,6-diaminopimelate → ADP + H+ + phosphate + UDP-N-acetylmuramoyl-L-alanyl-D-glutamyl-meso-2,6-diaminopimeloyl-D-alanyl-D-alanine | cytosol | 6.3.2.15 | 469606.3.peg.624 | -
phospho-N-acetylmuramoyl-pentapeptide-transferase (meso-2,6-diaminopimelate) | Undecaprenyl phosphate + UDP-N-acetylmuramoyl-L-alanyl-D-glutamyl-meso-2,6-diaminopimeloyl-D-alanyl-D-alanine → Undecaprenyl-diphospho-N-acetylmuramoyl-L-alanyl-D-glutamyl-meso-2,6-diaminopimeloyl-D-alanyl-D-alanine + UMP | cytosol | 2.7.8.13 | 469606.3.peg.623 | -
UDP-N-acetylglucosamine-N-acetylmuramyl-(pentapeptide)pyrophosphoryl-undecaprenol N-acetylglucosamine transferase | UDP-N-acetyl-alpha-D-glucosamine(2-) + Undecaprenyl-diphospho-N-acetylmuramoyl-L-alanyl-D-glutamyl-meso-2,6-diaminopimeloyl-D-alanyl-D-alanine → H+ + Undecaprenyl-diphospho-N-acetylmuramoyl-(N-acetylglucosamine)-L-ala-D-glu-meso-2,6-diaminopimeloyl-D-ala-D-ala + UDP | cytosol | 2.4.1.227 | 469606.3.peg.621 | -
Peptidoglycan subunit synthesis | Peptidoglycan polymer (n-1 subunits) + H+ + Undecaprenyl-diphospho-N-acetylmuramoyl-(N-acetylglucosamine)-L-ala-D-glu-meso-2,6-diaminopimeloyl-D-ala-D-ala → Peptidoglycan polymer (n subunits) + CO2 + Undecaprenyl diphosphate | cytosol | - | 469606.3.peg.125 | -
undecaprenyl-diphosphatase | H2O + Undecaprenyl diphosphate → H+ + phosphate + Undecaprenyl phosphate | cytosol | 3.6.1.27 | 469606.3.peg.866 | -
phospho-N-acetylmuramoyl-pentapeptide-transferase (gamma-glutamate) | UDP-N-acetylmuramoyl-L-alanyl-gamma-D-glutamyl-L-lysyl-D-alanyl-D-alanine + Undecaprenyl phosphate → Undecaprenyl-diphospho-N-acetylmuramoyl-L-alanyl-gamma-D-glutamyl-L-lysyl-D-alanyl-D-alanine + UMP | cytosol | 2.7.8.13 | 469606.3.peg.623 | -
UDP-N-acetylglucosamine-N-acetylmuramyl-(pentapeptide)pyrophosphoryl-undecaprenol N-acetylglucosamine transferase | Undecaprenyl-diphospho-N-acetylmuramoyl-L-alanyl-gamma-D-glutamyl-L-lysyl-D-alanyl-D-alanine + UDP-N-acetyl-alpha-D-glucosamine(2-) → H+ + Undecaprenyl-diphospho-N-acetylmuramoyl-(N-acetylglucosamine)-L-alanyl-gamma-D-glutamyl-L-lysyl-D-alanyl-D-alanine + UDP | cytosol | 2.4.1.227 | 469606.3.peg.621 | -
Undecaprenyl diphosphate synthase | Farnesyl diphosphate + 8 Isopentenyl diphosphate → 8 Diphosphate + Undecaprenyl diphosphate | cytosol | 2.5.1.31 | - | -
URFGTT | 2-Octaprenyl-6-methoxy-1,4-benzoquinone + S-Adenosyl-L-methionine → 2-Octaprenyl-3-methyl-6-methoxy-1,4-benzoquinone + S-Adenosyl-L-homocysteine + H+ | cytosol | 2.1.1.- | 469606.8.1229_13.peg | -